One subsystem of Minicystis-rosea (paromita98/RECONSTRUCTION-OF-GENOME-SCALE-METABOLIC-MODEL), a genome-scale metabolic model of Minicystis rosea: 48 reactions.

1. Testosterone:NADP+ 17-oxidoreductase, EC 1.1.1.64
   NADP + Testosterone ⇌ H+ + NADPH + Androstenedione  (cytosol)
   KEGG R01838; MetaNetX MNXR107199

2. 3beta-Hydroxyandrost-5-en-17-one:NAD+ 3-oxidoreductase/delta5-delta-4 isomerase, EC 1.1.1.145
   NAD + DHA ⇌ H+ + NADH + Androstenedione  (cytosol)
   KEGG R01837; MetaNetX MNXR107198

3. 3beta-Hydroxyandrost-5-en-17-one:NADP+ 3-oxidoreductase, EC 1.1.1.145
   NADP + DHA ⇌ H+ + NADPH + Androstenedione  (cytosol)

4. 17alpha-Hydroxyprogesterone acetaldehyde-lyase, EC 1.14.14.32, 4.1.2.30
   17alpha-Hydroxyprogesterone ⇌ Acetaldehyde + Androstenedione  (cytosol)

5. 17alpha-Hydroxypregnenolone acetaldehyde-lyase, EC 1.14.14.32, 4.1.2.30
   17alpha-Hydroxypregnenolone ⇌ Acetaldehyde + DHA  (cytosol)

6. Androstenedione,reduced-adrenal-ferredoxin:oxygen oxidoreductase (11-hydroxylating), EC 1.14.15.4
   2 H+ + O2 + Androstenedione + 2 Reduced adrenodoxin → H2O + 4-Androsten-11beta-ol-3,17-dione + 2 Oxidized adrenodoxin  (cytosol)

7. short-chain dehydrogenase/reductase (SDR) family protein, EC 1.1.1.146
   NAD + 4-Androsten-11beta-ol-3,17-dione ⇌ H+ + NADH + Adrenosterone  (cytosol)

8. 11beta-Hydroxyandrost-4-ene-3,17-dione:NADP+ 11-oxidoreductase, EC 1.1.1.146
   NADP + 4-Androsten-11beta-ol-3,17-dione ⇌ H+ + NADPH + Adrenosterone  (cytosol)
   KEGG R04758; MetaNetX MNXR109097

9. Pregnenolone:NAD+ 3-oxidoreductase, EC 1.1.1.145
   NAD + Pregnenolone ⇌ H+ + NADH + Progesterone  (cytosol)
   KEGG R02216; MetaNetX MNXR107382

10. 5alpha-pregnane-3,20-dione:NADP+ 5-oxidoreductase, EC 1.3.1.22, 1.3.1.4, 1.3.1.30
   H+ + NADPH + Progesterone → NADP + 5alpha-Pregnane-3,20-dione  (cytosol)
   KEGG R02208; MetaNetX MNXR107374

11. Pregnenolone:NADP+ 3-oxidoreductase, EC 1.1.1.145
   NADP + Pregnenolone ⇌ H+ + NADPH + Progesterone  (cytosol)

12. progesterone,reduced ferredoxin:oxygen oxidoreductase (11-hydroxylating), EC 1.14.15.4
   2 H+ + O2 + Progesterone + 2 Reducedferredoxin → H2O + 2 Oxidizedferredoxin + 11beta-Hydroxyprogesterone  (cytosol)

13. Testosterone delta5-delat4-isomerase, EC 1.1.1.145
   H+ + NADH + Testosterone ⇌ NAD + Androstenediol  (cytosol)
   KEGG R02499; MetaNetX MNXR107545

14. Testosterone delta5-delat4-isomerase, EC 1.1.1.145
   H+ + NADPH + Testosterone ⇌ NADP + Androstenediol  (cytosol)

15. 5alpha-cholestan-3-one:NADP+ delta4-oxidoreductase, EC 1.3.1.22, 1.3.1.4, 1.3.1.30
   H+ + NADPH + Cholestenone → NADP + 5alpha-Cholestan-3-one  (cytosol)
   KEGG R02610; MetaNetX MNXR107614

16. 3beta-Hydroxy-delta5-steroid:NAD+ 3-oxidoreductase, EC 1.1.1.145
   NAD + 3beta-Hydroxy-delta5-steroid ⇌ H+ + NADH + 3-Oxo-delta5-steroid  (cytosol)
   KEGG R03176; MetaNetX MNXR108004

17. 3-Oxo-delta5-steroid delta5-delat4-isomerase, EC 5.3.3.1
   3-Oxo-delta5-steroid ⇌ 3-Oxo-delta4-steroid  (cytosol)
   KEGG R02644; MetaNetX MNXR107639

18. 17alpha-Hydroxypregnenolone:NAD+ 3-oxidoreductase, EC 1.1.1.145
   NAD + 17alpha-Hydroxypregnenolone ⇌ H+ + NADH + 17alpha-Hydroxyprogesterone  (cytosol)
   KEGG R03327; MetaNetX MNXR108096

19. 17alpha-Hydroxypregnenolone:NADP+ 3-oxidoreductase, EC 1.1.1.145
   NADP + 17alpha-Hydroxypregnenolone ⇌ H+ + NADPH + 17alpha-Hydroxyprogesterone  (cytosol)

20. Steroid,reduced-adrenal-ferredoxin:oxygen oxidoreductase, EC 1.14.15.4
   H+ + O2 + NADPH + 17alpha-Hydroxyprogesterone → H2O + NADP + 21-Deoxycortisol  (cytosol)

21. steroid,reduced-adrenal-ferredoxin:oxygen oxidoreductase (11-hydroxylating), EC 1.14.15.4
   2 H+ + O2 + 17alpha-Hydroxyprogesterone + Reducedferredoxin → H2O + 21-Deoxycortisol + Oxidizedferredoxin  (cytosol)

22. 3beta-Hydroxyandrost-5-en-17-one acetaldehyde-lyase, EC 1.14.14.32, 4.1.2.30
   O2 + NADPH + 17alpha-Hydroxypregnenolone → H2O + NADP + Acetate + DHA  (cytosol)

23. 21-Hydroxypregnenolone:NAD+ 3-oxidoreductase, EC 1.1.1.145
   NAD + 21-Hydroxypregnenolone ⇌ H+ + NADH + DOC  (cytosol)
   KEGG R04163; MetaNetX MNXR108701

24. 21-Hydroxypregnenolone:NADP+ 3-oxidoreductase, EC 1.1.1.145
   NADP + 21-Hydroxypregnenolone ⇌ H+ + NADPH + DOC  (cytosol)

25. 11-deoxycorticosterone,reduced ferredoxin:oxygen oxidoreductase (11-hydroxylating), EC 1.14.15.4
   2 H+ + O2 + DOC + 2 Reducedferredoxin → H2O + Corticosterone + 2 Oxidizedferredoxin  (cytosol)

26. Corticosterone:NADP+ 11-oxidoreductase, EC 1.1.1.146
   NADP + Corticosterone ⇌ H+ + NADPH + 11-Dehydrocorticosterone  (cytosol)
   KEGG R03848; MetaNetX MNXR108473

27. Corticosterone,reduced-adrenal-ferredoxin:oxygen oxidoreductase (18-hydroxylating), EC 1.14.15.4
   2 H+ + O2 + Corticosterone + 2 Reduced adrenodoxin → H2O + 2 Oxidized adrenodoxin + 18-Hydroxycorticosterone  (cytosol)

28. rxn11980, EC 1.14.15.4
   O2 + Reduced adrenodoxin + 18-Hydroxycorticosterone → 2 H2O + Aldosterone + Oxidized adrenodoxin  (cytosol)
   KEGG R03263; MetaNetX MNXR108057

29. 11-deoxycorticosterone,reduced-adrenal-ferredoxin:oxygenoxidoreductase (11beta,18-hydroxylating), EC 1.14.15.4
   3 O2 + DOC + 3 Reduced adrenodoxin → 4 H2O + Aldosterone + 3 Oxidized adrenodoxin  (cytosol)
   KEGG R08949; MetaNetX MNXR112439

30. 5alpha-Dihydrodeoxycorticosterone:NADP+ 5-oxidoreductase, EC 1.3.1.22, 1.3.1.4, 1.3.1.30
   H+ + NADPH + DOC → NADP + Allopregnane-21-ol-3,20-dione  (cytosol)
   KEGG R08954; MetaNetX MNXR112444

31. 16alpha-Hydroxyandrost-4-ene-3,17-dione delta5-delat4-isomerase, EC 1.1.1.145
   H+ + NADH + 4-Androsten-16alpha-ol-3,17-dione ⇌ NAD + 16alpha-Hydroxydehydroepiandrosterone  (cytosol)
   KEGG R04678; MetaNetX MNXR109040

32. 16alpha-Hydroxyandrost-4-ene-3,17-dione delta5-delat4-isomerase, EC 1.1.1.145
   H+ + NADPH + 4-Androsten-16alpha-ol-3,17-dione ⇌ NADP + 16alpha-Hydroxydehydroepiandrosterone  (cytosol)

33. short-chain dehydrogenase/reductase (SDR) family protein, EC 1.1.1.146
   NAD + Tetrahydrocorticosterone ⇌ H+ + NADH + 5beta-Pregnane-3alpha,21-diol-11,20-dione  (cytosol)

34. Tetrahydrocorticosterone:NADP+ 11-oxidoreductase, EC 1.1.1.146
   NADP + Tetrahydrocorticosterone ⇌ H+ + NADPH + 5beta-Pregnane-3alpha,21-diol-11,20-dione  (cytosol)
   KEGG R04840; MetaNetX MNXR109156

35. 11-Deoxycortisol delta5-delat4-isomerase, EC 1.1.1.145
   H+ + NADH + Cortodoxone ⇌ NAD + 17alpha,21-Dihydroxypregnenolone  (cytosol)
   KEGG R04849; MetaNetX MNXR109163

36. 17alpha,21-Dihydroxypregnenolone:oxygen oxidoreductase, EC 1.14.15.4
   H+ + O2 + NADPH + 17alpha,21-Dihydroxypregnenolone → H2O + NADP + 11beta,17alpha,21-Trihydroxypregnenolone  (cytosol)

37. Cortisol delta5-delat4-isomerase, EC 1.1.1.145
   H+ + NADH + Cortisol ⇌ NAD + 11beta,17alpha,21-Trihydroxypregnenolone  (cytosol)
   KEGG R02840; MetaNetX MNXR107768

38. Cortisol delta5-delat4-isomerase, EC 1.1.1.145
   H+ + NADPH + Cortisol ⇌ NADP + 11beta,17alpha,21-Trihydroxypregnenolone  (cytosol)

39. 11-Deoxycortisol delta5-delat4-isomerase, EC 1.1.1.145
   H+ + NADPH + Cortodoxone ⇌ NADP + 17alpha,21-Dihydroxypregnenolone  (cytosol)

40. 17alpha,21-dihydroxypregnenolone:oxygen oxidoreductase (11-hydroxylating), EC 1.14.15.4
   2 H+ + O2 + 17alpha,21-Dihydroxypregnenolone + Reducedferredoxin → H2O + 11beta,17alpha,21-Trihydroxypregnenolone + Oxidizedferredoxin  (cytosol)

41. 20alpha-Hydroxycholesterol,hydrogen-donor:oxygen oxidoreductase (17-alpha-hydroxylating), EC 1.14.14.19
   H+ + O2 + NADPH + 20alpha-Hydroxycholesterol → H2O + NADP + 17alpha,20alpha-Dihydroxycholesterol  (cytosol)
   KEGG R04853; MetaNetX MNXR109166

42. Steroid,reduced-adrenal-ferredoxin:oxygen oxidoreductase (11-hydroxylating), EC 1.14.15.4
   2 H+ + O2 + 2 Reduced adrenodoxin + Steroid → H2O + 2 Oxidized adrenodoxin + 11beta-Hydroxysteroid  (cytosol)

43. 11beta-Hydroxysteroid:NADP+ 11-oxidoreductase, EC 1.1.1.146
   NADP + 11beta-Hydroxysteroid ⇌ H+ + NADPH + 11-Oxosteroid  (cytosol)
   KEGG R03203; MetaNetX MNXR108017

44. Steroid,reduced ferredoxin:oxygen oxidoreductase (11-hydroxylating), EC 1.14.15.4
   2 H+ + O2 + Cortodoxone + 2 Reducedferredoxin → H2O + Cortisol + 2 Oxidizedferredoxin  (cytosol)

45. Cortisol:NADP+ 11-oxidoreductase, EC 1.1.1.146
   NADP + Cortisol ⇌ H+ + NADPH + Cortisone  (cytosol)
   KEGG R02836; MetaNetX MNXR107764

46. 4,5alpha-dihydrocortisone:NADP+ delta4-oxidoreductase, EC 1.3.1.22, 1.3.1.4, 1.3.1.30
   H+ + NADPH + Cortisone → NADP + 4,5alpha-Dihydrocortisone  (cytosol)
   KEGG R02892; MetaNetX MNXR107805

47. Delta5-3-ketosteroid isomerase, EC 5.3.3.1
   Campesterol ⇌ Campest-4-en-3beta-ol  (cytosol)
   MetaNetX MNXR111066

48. carbonyl reductase, EC 1.1.1.146
   H+ + NADPH + NNK (carcinogen) ⇌ NADP + 4-(Methylnitrosamino)-1-(3-pyridyl)-1-butanol  (cytosol)

Subsystem: 11-oxyandrogens biosynthesis